[NiFe] hydrogenase maturation in Catellatospora coxensis

Class: Protein modification. Proteins placed by automatic annotation (unreviewed entries).

Member. Genes: hypF (Cco03nite_70870, A0A8J3L1Q0)
  C-terminal L-cysteinyl-[HypE protein] + carbamoyl phosphate + ATP + H2O = C-terminal S-carboxamide-L-cysteinyl-[HypE protein] + AMP + phosphate + diphosphate + H(+) [RHEA:55636]
